Enterobactin biosynthesis in Shimwellia blattae DSM 4481 = NBRC 105725

Class: Siderophore biosynthesis. Proteins placed by automatic annotation (unreviewed entries).

Member. Genes: EBL_c14960 (I2B7U4)
  apo-[aryl-carrier protein] + CoA = holo-[aryl-carrier protein] + adenosine 3',5'-bisphosphate + H(+) [RHEA:48404]
  apo-[peptidyl-carrier protein] + CoA = holo-[peptidyl-carrier protein] + adenosine 3',5'-bisphosphate + H(+) [RHEA:46228]
